# Sulfur metabolism - Clostridium caseinilyticum
KEGG pathway ccak00920
Organism: Clostridium caseinilyticum (Prokaryotes > Bacteria > Clostridia > Clostridium)
Derived from the reference map by orthology, which does not show that the pathway is active here.
Only part of this genome's gene assignments is listed here.
Class: Metabolism > Energy metabolism

Sulfur is an essential element for life and the metabolism of organic sulfur compounds plays an important role in the global sulfur cycle. Sulfur occurs in various oxidation states ranging from +6 in sulfate to -2 in sulfide (H2S). Sulfate reduction can occur in both an energy consuming assimilatory pathway and an energy producing dissimilatory pathway. The assimilatory pathway, which is found in a wide range of organisms, produces reduced sulfur compounds for the biosynthesis of S-containing amino acids and does not lead to direct excretion of sulfide. In the dissimilatory pathway, which is restricted to obligatory anaerobic bacterial and archaeal lineages, sulfate (or sulfur) is the terminal electron acceptor of the respiratory chain producing large quantities of inorganic sulfide. Both pathways start from the activation of sulfate by reaction with ATP to form adenylyl sulfate (APS). In the assimilatory pathway APS is converted to 3'-phosphoadenylyl sulfate (PAPS) and then reduced to sulfite, and sulfite is further reduced to sulfide by the assimilatory sulfite reductase. In the dissimilatory pathway APS is directly reduced to sulfite, and sulfite is further reduced to sulfide by the dissimilatory sulfite reductase. The capacity for oxidation of sulfur is quite widespread among bacteria and archaea, comprising phototrophs and chemolithoautotrophs. The SOX (sulfur-oxidation) system is a well-known sulfur oxidation pathway and is found in both photosynthetic and non-photosynthetic sulfur-oxidizing bacteria. Green sulfur bacteria and purple sulfur bacteria carry out anoxygenic photosynthesis with reduced sulfur compounds such as sulfide and elemental sulfur, as well as thiosulfate (in some species with the SOX system), as the electron donor for photoautotrophic growth. In some chemolithoautotrophic sulfur oxidizers (such as Thiobacillus denitrificans), it has been suggested that dissimilatory sulfur reduction enzymes operate in the reverse direction, forming a sulfur oxidation pathway from sulfite to APS and then to sulfate.

Cysteine biosynthesis, serine => cysteine (module M00021, complete in this genome)
1) L-Serine => O-Acetyl-L-serine. L-Serine + Acetyl-CoA <=> O-Acetyl-L-serine + CoA (R00586, EC 2.3.1.30). Catalysed by serine O-acetyltransferase: epsC (ACFLKC_00860).
2) O-Acetyl-L-serine + Hydrogen sulfide => L-Cysteine. O-Acetyl-L-serine + Hydrogen sulfide <=> L-Cysteine + Acetate (R00897, EC 2.5.1.47). Catalysed by cysteine synthase: cysK (ACFLKC_00855), cysK (ACFLKC_03635), cysK (ACFLKC_05550).

Further reactions
* Sulfite <=> Hydrogen sulfide. Hydrogen sulfide + 3 NADP+ + 3 H2O <=> Sulfite + 3 NADPH + 3 H+ (R00858, EC 1.8.1.2). Catalysed by anaerobic sulfite reductase subunit C: asrC (ACFLKC_04495); anaerobic sulfite reductase subunit A: asrA (ACFLKC_04485); anaerobic sulfite reductase subunit B: asrB (ACFLKC_04490).
* 3'-Phosphoadenylyl sulfate => Adenylyl sulfate. 3'-Phosphoadenylyl sulfate + H2O <=> Adenylyl sulfate + Orthophosphate (R00508, EC 3.1.3.7). Catalysed by bifunctional oligoribonuclease and PAP phosphatase NrnA: ACFLKC_10855.
* Sulfite <=> Hydrogen sulfide. Sulfite + 3 NADH + 3 H+ <=> Hydrogen sulfide + 3 NAD+ + 3 H2O (R10146). Catalysed by anaerobic sulfite reductase subunit C: asrC; anaerobic sulfite reductase subunit A: asrA; anaerobic sulfite reductase subunit B: asrB.
* L-Homoserine => O-Succinyl-L-homoserine. Succinyl-CoA + L-Homoserine <=> CoA + O-Succinyl-L-homoserine (R01777, EC 2.3.1.46). Catalysed by homoserine O-succinyltransferase/O-acetyltransferase: metA (ACFLKC_08250).

Modules complete in this genome
* Cysteine biosynthesis, serine => cysteine (M00021)
